UMP biosynthesis via de novo pathway in Rhodinocichla rosea

Class: Pyrimidine metabolism. Proteins placed by automatic annotation (unreviewed entries).

Sub-pathway: orotate from (S)-dihydroorotate (quinone route)
Step 1 of 1: dihydroorotate dehydrogenase (quinone) (EC 1.3.5.2). Genes: Dhodh (RHOROS_R04317, A0A7K8S933)
  (S)-dihydroorotate + a quinone = orotate + a quinol [RHEA:30187]

Sub-pathway: UMP from orotate
Step 2 of 2: orotidine-5'-phosphate decarboxylase (EC 4.1.1.23); orotate phosphoribosyltransferase (EC 2.4.2.10). Genes: Umps (RHOROS_R10567, A0A7K8RD18)
  orotidine 5'-phosphate + H(+) = UMP + CO2 [RHEA:11596]
  orotidine 5'-phosphate + diphosphate = orotate + 5-phospho-alpha-D-ribose 1-diphosphate [RHEA:10380]
